# Photosynthesis > photophosphorylation > photosystem I > PS-I complex > apoprotein component PsaB

Organism: Medicago truncatula
Source: MapMan bin assignment (PLAZA 5.0)

Genes assigned to this bin (2):
- Medtr0002s0580
- Medtr3g035600

Identifier: 1.1.4.2.2
Parent bin: Photosynthesis > photophosphorylation > photosystem I > PS-I complex
